# RNA processing > mRNA silencing > miRNA/siRNA methyltransferase (HEN1)

Organism: Selaginella moellendorffii
Source: MapMan bin assignment (PLAZA 5.0)

Genes assigned to this bin (1):
- SMO165G0118

Identifier: 16.9.3
Parent bin: RNA processing > mRNA silencing
